Organism: Oryza sativa Kitaake
Source: MapMan bin assignment (PLAZA 5.0)

Genes assigned to this bin (4):
OsKitaake03g405900, OsKitaake07g089700, OsKitaake11g036900, OsKitaake12g042900

MapMan bin: RNA processing > RNA surveillance > mRNA deadenylation-dependent decay > mRNA decapping complex > regulatory component DCP1
Identifier: 16.4.2.2.1
Parent bin: RNA processing > RNA surveillance > mRNA deadenylation-dependent decay > mRNA decapping complex
